Protein processing in endoplasmic reticulum - Aphis gossypii (cotton aphid)
KEGG pathway ags04141
Organism: Aphis gossypii (cotton aphid) (Eukaryotes > Animals > Insects > other Insecta)
Genes are placed on KEGG's reference pathway by orthology. The organism may not use every step.
Class: Genetic Information Processing > Folding, sorting and degradation

Interactions and regulation (reference wiring, genes placed by orthology):
* Key: -> activation, -| inhibition, => induced expression, =| repressed expression, --- binding, -+- dissociation, ..> indirect effect, -/- lost interaction, ... state change.
* Sec31/114119801 [SEC13]/114122773 [SEC13] --- Sec23/Sec24CD/Sec24AB; Sar1
* 114120503 [PREB] -> Sar1
* Ero1L -> Pdi/CaBP1/wbl
* 114128240 [BCAP31] --- the complex of l(1)G0320 group (l(1)G0320, SsRbeta, Tapdelta, 114126230 [SSR3]) + Sec61alpha/Sec61beta/114131152 [SEC61G]
* Svip -| Gint3/114119772 [UBXN1_4]/114122562 [NSFL1C]; Npl4
* Npl4 --- 114121974 [UFD1]/114129987 [UFD1]
* eIF2alpha -> crc
* wfs1 -| Atf6
* Ire1 -> Xbp1
* Ask1 -> 114127951 [MAP2K7]
* 114127951 [MAP2K7] -> bsk

Genes:
* Sec61alpha (114123616): protein transport protein Sec61 subunit alpha [K10956]
* Sec61beta (114125027): protein transport protein Sec61 subunit beta isoform X2 [K09481]
* 114131152: protein transport protein Sec61 subunit gamma [K07342]
* Trp1 (126549495): translocation protein SEC62 isoform X1 [K12275]
* Sec63 (114132769): translocation protein SEC63 homolog [K09540]
* 114128853: dolichyl-diphosphooligosaccharide--protein glycosyltransferase subunit 1 [K12666]
* OstDelta (114128417): dolichyl-diphosphooligosaccharide--protein glycosyltransferase subunit 2 [K12667]
* Dad1 (114132656): dolichyl-diphosphooligosaccharide--protein glycosyltransferase subunit DAD1 [K12668]
* Ost48 (114119467): dolichyl-diphosphooligosaccharide--protein glycosyltransferase 48 kDa subunit [K12670]
* 114123553: dolichyl-diphosphooligosaccharide--protein glycosyltransferase subunit 4 [K00730]
* Stt3B (114124363): dolichyl-diphosphooligosaccharide--protein glycosyltransferase subunit STT3B [K07151; EC 2.4.99.18]
* Stt3A (114132066): dolichyl-diphosphooligosaccharide--protein glycosyltransferase subunit STT3A [K07151; EC 2.4.99.18]
* Ostgamma (114127188): tumor suppressor candidate 3 [K19478]
* 114120019: oligosaccharyltransferase complex subunit ostc-A [K26501]
* 114123004: protein KRTCAP2 homolog [K28202]
* GCS1 (114118986): mannosyl-oligosaccharide glucosidase [K01228; EC 3.2.1.106]
* Sil1 (114123632): nucleotide exchange factor SIL1 [K14001]
* Grp170 (114120210): hypoxia up-regulated protein 1 isoform X1 [K09486]
* 114123932: endoplasmic reticulum chaperone BiP [K09490; EC 5.6.1.10]
* 126552030: endoplasmic reticulum chaperone BiP-like [K09490; EC 5.6.1.10]
* shv (114127272): dnaJ homolog shv [K09517]
* 114124430: dnaJ homolog subfamily C member 1 [K09521]
* P58IPK (114131429): LOW QUALITY PROTEIN: dnaJ homolog subfamily C member 3 [K09523]
* Gp93 (114120349): endoplasmin homolog [K09487]
* GCS2alpha (114121369): neutral alpha-glucosidase AB [K05546; EC 3.2.1.207]
* 114121291: glucosidase 2 subunit beta-like [K08288]
* 114125085: glucosidase 2 subunit beta-like [K08288]
* 114122965: calnexin-like [K08054]
* 114127567: protein disulfide-isomerase A3 [K08056; EC 5.3.4.1]
* 114127984: calreticulin [K08057]
* alpha-Man-Ia (114132324): mannosyl-oligosaccharide alpha-1,2-mannosidase IA [K01230; EC 3.2.1.113]
* 114130037: endoplasmic reticulum mannosyl-oligosaccharide 1,2-alpha-mannosidase [K23741; EC 3.2.1.209]
* 126554469: endoplasmic reticulum mannosyl-oligosaccharide 1,2-alpha-mannosidase-like [K23741; EC 3.2.1.209]
* 114121364: VIP36-like protein [K10082]
* ergic53 (114129035): protein ERGIC-53 [K10080]
* 114120503: prolactin regulatory element-binding protein [K14003]
* Sar1 (114130023): GTP-binding protein SAR1b [K07953; EC 3.6.5.-]
* 114119801: protein SEC13 homolog [K14004]
* 114122773: protein SEC13 homolog [K14004]
* Sec31 (114129177): protein transport protein Sec31A [K14005]
* Sec23 (114129547): protein transport protein Sec23A isoform X1 [K14006]
* Sec24CD (114131086): protein transport protein Sec24D isoform X1 [K14007]
* Sec24AB (126550658): mucin-12 isoform X1 [K14007]
* Uggt (114120360): UDP-glucose:glycoprotein glucosyltransferase [K11718; EC 2.4.1.-]
* Edem1 (114132954): ER degradation-enhancing alpha-mannosidase-like protein 2 [K10085]
* Edem2 (114122605): ER degradation-enhancing alpha-mannosidase-like protein 3 [K10086]
* Pdi (114126627): protein disulfide-isomerase [K09580; EC 5.3.4.1]
* CaBP1 (114123853): protein disulfide-isomerase A6 homolog [K09584; EC 5.3.4.1]
* wbl (114127509): endoplasmic reticulum resident protein 29 [K09586]
* Ero1L (114126814): ero1-like protein isoform X2 [K10950; EC 1.8.4.-]
* 114130910: endoplasmic reticulum lectin 1 isoform X1 [K14008]
* l(1)G0320 (114128876): translocon-associated protein subunit alpha [K13249]
* SsRbeta (126549929): translocon-associated protein subunit beta [K13250]
* 114126230: translocon-associated protein subunit gamma [K13251]
* Tapdelta (114124063): translocon-associated protein subunit delta [K04571]
* 114128240: B-cell receptor-associated protein 31 [K14009]
* TRAM (114122834): translocating chain-associated membrane protein 1 [K14010]
* Der-1 (114126753): derlin-1 [K11519]
* Der-2 (114123797): derlin-2 [K13989]
* 114119772: UBX domain-containing protein 1 [K24348]
* Gint3 (114130698): UBX domain-containing protein 6 [K14011]
* 114122562: NSFL1 cofactor p47 [K14012]
* Svip (114119558): uncharacterized protein LOC114119558 [K14014]
* Npl4 (114127631): nuclear protein localization protein 4 homolog [K14015]
* 114121974: ubiquitin recognition factor in ER-associated degradation protein 1-like [K14016]
* 114129987: ubiquitin recognition factor in ER-associated degradation protein 1-like isoform X1 [K14016]
* Hsp68 (114119569): heat shock protein 70 A1 [K03283]
* 114122083: heat shock 70 kDa protein cognate 4-like [K03283]
* 114122092: heat shock 70 kDa protein cognate 4 isoform X1 [K03283]
* 114122099: heat shock protein 70 A1-like [K03283]
* 114124251: heat shock protein 70 A1-like [K03283]
* 114126422: heat shock protein 70 B2-like [K03283]
* 114131704: heat shock protein 68-like [K03283]
* 114132056: heat shock protein 70 A1-like [K03283]
* 114133077: heat shock protein 70 A1-like [K03283]
* Droj2 (114122556): dnaJ homolog subfamily A member 1 [K09502]
* 114131064: dnaJ homolog subfamily B member 14-like [K09518]
* 126551266: J domain-containing protein DDB_G0295729-like [K09518]
* 114122611: dnaJ homolog subfamily C member 5-like isoform X1 [K09525]
* Hsp83 (114119293): heat shock protein 83 [K04079]
* Hsc70Cb (114121474): heat shock 70 kDa protein 4 [K09485]
* 114130188: BAG family molecular chaperone regulator 2 [K09556]
* 114124760: uncharacterized protein LOC114124760 [K09562]
* l(2)efl (114123128): protein lethal(2)essential for life [K09542]
* Yod1 (114132533): uncharacterized protein LOC114132533 [K13719; EC 3.1.2.-]
* Plap (114122003): phospholipase A-2-activating protein [K14018]
* Rad23 (114120955): UV excision repair protein RAD23 homolog B [K10839]
* Ubqn (114119753): ubiquilin-1 [K04523]
* Pngl (114124405): peptide-N(4)-(N-acetyl-beta- glucosaminyl)asparagine amidase [K01456; EC 3.5.1.52]
* Ube4B (114124542): ubiquitin conjugation factor E4 B [K10597; EC 2.3.2.27]
* eIF2alpha (114130804): eukaryotic translation initiation factor 2 subunit 1 [K03237]
* crc (114122290): activating transcription factor of chaperone [K04374]
* Atf6 (114126656): cyclic AMP-dependent transcription factor ATF-6 alpha isoform X1 [K09054]
* wfs1 (114122302): wolframin [K14020]
* S1P (114120220): membrane-bound transcription factor site-1 protease [K08653; EC 3.4.21.112]
* S2P (114130744): membrane-bound transcription factor site-2 protease [K07765; EC 3.4.24.85]
* Xbp1 (114126958): X-box-binding protein 1 [K09027]
* Ire1 (114125862): serine/threonine-protein kinase/endoribonuclease IRE2 [K08852; EC 2.7.11.1, 3.1.26.-]
* Ask1 (114119051): mitogen-activated protein kinase kinase kinase 15 isoform X1 [K04426; EC 2.7.11.25]
* 114127951: dual specificity mitogen-activated protein kinase kinase 7-like [K04431; EC 2.7.12.2]
* bsk (114128352): stress-activated protein kinase JNK isoform X2 [K04440; EC 2.7.11.24]
* 114120913: E3 ubiquitin-protein ligase MARCHF6 [K10661; EC 2.3.2.27]
* 114128363: ubiquitin-conjugating enzyme E2 J1-like [K10578; EC 2.3.2.23]
* 114121849: ubiquitin-conjugating enzyme E2 J2-like [K04554; EC 2.3.2.23]
* 114121850: ubiquitin-conjugating enzyme E2 J2-like isoform X1 [K04554; EC 2.3.2.23]
* 114121861: ubiquitin-conjugating enzyme E2 J2-like [K04554; EC 2.3.2.23]
* 114131472: ubiquitin-conjugating enzyme E2 J2-like [K04554; EC 2.3.2.23]
* Ube2g1 (114128909): ubiquitin-conjugating enzyme E2 G1 [K10575; EC 2.3.2.23]
* Ubc7 (114122320): ubiquitin-conjugating enzyme E2 G2 [K04555; EC 2.3.2.23]
* 114121260: E3 ubiquitin-protein ligase synoviolin B-like [K10601; EC 2.3.2.27]
* 114121925: E3 ubiquitin-protein ligase RNF185-like [K10666; EC 2.3.2.27]
* 114130460: E3 ubiquitin-protein ligase RNF185-like [K10666; EC 2.3.2.27]
* 114126940: selenoprotein S-like [K14025]
* Hrd3 (114128828): protein sel-1 homolog 1 [K14026]
* 114132652: E3 ubiquitin-protein ligase AMFR-like [K10636; EC 2.3.2.36]
* STUB1 (114120270): E3 ubiquitin-protein ligase CHIP isoform X1 [K09561; EC 2.3.2.27]
* eff (114122046): ubiquitin-conjugating enzyme E2-17 kDa [K06689; EC 2.3.2.23]
* park (114128629): E3 ubiquitin-protein ligase parkin isoform X1 [K04556; EC 2.3.2.31]
* 114120761: RING-box protein 1A [K03868; EC 2.3.2.32]
* 126552116: RING-box protein 1A-like [K03868; EC 2.3.2.32]
* 126552761: RING-box protein 1A-like [K03868; EC 2.3.2.32]
* Cul1 (114126741): cullin-1 [K03347]
* 114120809: S-phase kinase-associated protein 1-like [K03094]
* 114126975: S-phase kinase-associated protein 1-like [K03094]
* 114126487: F-box only protein 2-like [K10099]
* 114122101: F-box only protein 17-like [K10100]
